Ether lipid biosynthesis in Mytilus coruscus

Class: Glycerolipid metabolism. Proteins placed by automatic annotation (unreviewed entries).

Member: alkylglycerone-phosphate synthase (EC 2.5.1.26). Genes: MCOR_7456 (A0A6J8AIS7)
  a long chain fatty alcohol + a 1-acylglycerone 3-phosphate = a 1-O-alkylglycerone 3-phosphate + a long-chain fatty acid + H(+) [RHEA:36171]
